One subsystem of EMBL GEMs Halomonas smyrnensis AAD6, a genome-scale metabolic model of Halomonas smyrnensis AAD6: 7 reactions and 6 genes.
The model file names no subsystems; reactions are grouped by the subsystem or pathway that their identifiers have in BiGG, VMH, KEGG or MetaCyc, so a group may be only a fragment of its pathway.

reaction | equation | compartment | EC | gene rule | PMID
4 hydroxyphenylacetate 3 monooxygenase FADH2 | FADH2 + O2 + 4-Hydroxyphenylacetate → FAD + H2O + 3-4-Dihydroxyphenylacetate | cytosol | 1.14.14.9 | WP_016855880.1 | -
3 4 dihydroxyphenylacetate 2 3 dioxygenase | O2 + 3-4-Dihydroxyphenylacetate → H+ + 2-Hydroxy-5-carboxymethylmuconate-Semialdehyde | cytosol | 1.13.11.15 | WP_016856276.1 | -
5 carboxymethyl 2 hydroxymuconate delta isomerase | 5-Carboxymethyl-2-hydroxymuconate → 5-Carboxy-2-oxohept-3-enedioate | cytosol | 5.3.3.10 | WP_016855663.1 | -
5 carboxy 2 oxohept 3 enedioate decarboxylation | H+ + 5-Carboxy-2-oxohept-3-enedioate → CO2 + 2-Hydroxyhepta-2-4-dienedioate | cytosol | - | WP_016856532.1 | -
2hh24dd hydratase | H2O + 2-Hydroxyhepta-2-4-dienedioate → 4-Hydroxy-2-ketopimelate | cytosol | - | - | -
4h2kpi Lyase | 4-Hydroxy-2-ketopimelate → Pyruvate + Succinic semialdehyde | cytosol | 4.1.2.52 | WP_016854682.1 | -
4 hydroxyphenylacetate 3 monooxygenase nadh | H+ + NADH + O2 + 4-Hydroxyphenylacetate → H2O + NAD+ + 3-4-Dihydroxyphenylacetate | cytosol | 1.14.14.9 | WP_016854068.1 or WP_016855880.1 | -

Genes: WP_016854682.1, WP_016855880.1, WP_016855663.1, WP_016856276.1, WP_016854068.1, WP_016856532.1

Subsystem: 4 hydroxyphenylacetate catabolism